# gene20347-v1.0-hybrid targets

Organism: Fragaria vesca
Source: PlantRegMap
Method: promoter motif matches that lie in conserved elements or pass the FunTFBS conservation filter

Targets with a functional binding site (FunTFBS) (19):
gene02095-v1.0-hybrid gene03043-v1.0-hybrid gene04899-v1.0-hybrid gene05245-v1.0-hybrid gene05881-v1.0-hybrid gene13530-v1.0-hybrid gene15458-v1.0-hybrid gene16076-v1.0-hybrid gene17808-v1.0-hybrid gene19583-v1.0-hybrid gene21457-v1.0-hybrid gene24544-v1.0-hybrid gene24906-v1.0-hybrid gene26961-v1.0-hybrid gene27237-v1.0-hybrid gene29595-v1.0-hybrid gene29751-v1.0-hybrid gene34920-v1.0-hybrid gene34955-v1.0-hybrid

Targets with a motif in a conserved element (113):
gene00643-v1.0-hybrid, gene00864-v1.0-hybrid, gene00869-v1.0-hybrid, gene00972-v1.0-hybrid, gene01123-v1.0-hybrid, gene01434-v1.0-hybrid, gene01495-v1.0-hybrid, gene01569-v1.0-hybrid, gene01584-v1.0-hybrid, gene01841-v1.0-hybrid, gene02007-v1.0-hybrid, gene02247-v1.0-hybrid, gene02293-v1.0-hybrid, gene02294-v1.0-hybrid, gene02615-v1.0-hybrid, gene02705-v1.0-hybrid, gene02729-v1.0-hybrid, gene03187-v1.0-hybrid, gene03423-v1.0-hybrid, gene03848-v1.0-hybrid, gene04528-v1.0-hybrid, gene05017-v1.0-hybrid, gene05363-v1.0-hybrid, gene05524-v1.0-hybrid, gene05642-v1.0-hybrid,
gene05851-v1.0-hybrid, gene06456-v1.0-hybrid, gene06629-v1.0-hybrid, gene06655-v1.0-hybrid, gene07426-v1.0-hybrid, gene07609-v1.0-hybrid, gene08112-v1.0-hybrid, gene08114-v1.0-hybrid, gene08405-v1.0-hybrid, gene08444-v1.0-hybrid, gene08477-v1.0-hybrid, gene08594-v1.0-hybrid, gene08850-v1.0-hybrid, gene10014-v1.0-hybrid, gene10067-v1.0-hybrid, gene10141-v1.0-hybrid, gene10248-v1.0-hybrid, gene10461-v1.0-hybrid, gene10576-v1.0-hybrid, gene11006-v1.0-hybrid, gene11007-v1.0-hybrid, gene11178-v1.0-hybrid, gene11208-v1.0-hybrid, gene11761-v1.0-hybrid, gene11850-v1.0-hybrid,
gene11858-v1.0-hybrid, gene12281-v1.0-hybrid, gene12590-v1.0-hybrid, gene12631-v1.0-hybrid, gene12739-v1.0-hybrid, gene12861-v1.0-hybrid, gene13225-v1.0-hybrid, gene13301-v1.0-hybrid, gene14021-v1.0-hybrid, gene14092-v1.0-hybrid, gene14512-v1.0-hybrid, gene14901-v1.0-hybrid, gene15022-v1.0-hybrid, gene15418-v1.0-hybrid, gene16032-v1.0-hybrid, gene16090-v1.0-hybrid, gene16091-v1.0-hybrid, gene16108-v1.0-hybrid, gene17995-v1.0-hybrid, gene18320-v1.0-hybrid, gene18735-v1.0-hybrid, gene18856-v1.0-hybrid, gene18927-v1.0-hybrid, gene19345-v1.0-hybrid, gene19792-v1.0-hybrid,
gene20339-v1.0-hybrid, gene20807-v1.0-hybrid, gene21048-v1.0-hybrid, gene21386-v1.0-hybrid, gene21597-v1.0-hybrid, gene21934-v1.0-hybrid, gene22228-v1.0-hybrid, gene22661-v1.0-hybrid, gene22662-v1.0-hybrid, gene22914-v1.0-hybrid, gene24424-v1.0-hybrid, gene24446-v1.0-hybrid, gene24820-v1.0-hybrid, gene25160-v1.0-hybrid, gene25229-v1.0-hybrid, gene25593-v1.0-hybrid, gene25598-v1.0-hybrid, gene26308-v1.0-hybrid, gene26649-v1.0-hybrid, gene28066-v1.0-hybrid, gene28284-v1.0-hybrid, gene28405-v1.0-hybrid, gene28708-v1.0-hybrid, gene28767-v1.0-hybrid, gene29096-v1.0-hybrid,
gene29097-v1.0-hybrid, gene29891-v1.0-hybrid, gene30445-v1.0-hybrid, gene30699-v1.0-hybrid, gene31062-v1.0-hybrid, gene31339-v1.0-hybrid, gene31788-v1.0-hybrid, gene32264-v1.0-hybrid, gene32392-v1.0-hybrid, gene32406-v1.0-hybrid, gene32416-v1.0-hybrid, gene32503-v1.0-hybrid, gene32651-v1.0-hybrid
